Pyridoxal 5'-phosphate salvage in Bradyrhizobium forestalis

Class: Cofactor metabolism. Proteins placed by automatic annotation (unreviewed entries).

Sub-pathway: pyridoxal 5'-phosphate from pyridoxine 5'-phosphate
Step 1 of 1: pyridoxal 5'-phosphate synthase (EC 1.4.3.5). Genes: pdxH (CVM73_22460, A0A2M8R5N6)
  pyridoxine 5'-phosphate + O2 = pyridoxal 5'-phosphate + H2O2 [RHEA:15149]
  pyridoxamine 5'-phosphate + O2 + H2O = pyridoxal 5'-phosphate + H2O2 + NH4(+) [RHEA:15817]
